Organism: Formivibrio citricus. Proteins placed by automatic annotation (unreviewed entries).

Sub-pathway: ADP-L-glycero-beta-D-manno-heptose from D-glycero-beta-D-manno-heptose 7-phosphate
Step 4 of 4: ADP-glyceromanno-heptose 6-epimerase (EC 5.1.3.20). Genes: hldD (SAMN05660284_00891, A0A1I4X913)
  ADP-D-glycero-beta-D-manno-heptose = ADP-L-glycero-beta-D-manno-heptose [RHEA:17577]

Pathway: ADP-L-glycero-beta-D-manno-heptose biosynthesis (nucleotide-sugar biosynthesis) in Formivibrio citricus.
